One subsystem of AGORA2 Bacteroides xylanisolvens ERR2221139, a genome-scale metabolic model of Bacteroides xylanisolvens ERR2221139, version 2.01: 3 reactions and 5 genes.

1. acetoin dehydrogenase complex, EC 2.3.1.190
   (R)-Acetoin + CoA + NAD+ <=> Acetaldehyde + Acetyl-CoA + H+ + NADH  (cytosol)
   Genes: ERR2221139.contigs.RAST.CDS.353 and ERR2221139.contigs.RAST.CDS.352 and ERR2221139.contigs.RAST.CDS.352 and ERR2221139.contigs.RAST.CDS.355

2. Butyrate kinase, reversible, EC 2.7.2.7
   ATP + Butyrate <=> ADP + Butanoyl phosphate  (cytosol)
   Genes: ERR2221139.contigs.RAST.CDS.1907

3. Phosphate butyryltransferase (EC 2.3.1.19)
   Butanoyl-CoA + phosphate <=> Butanoyl phosphate + CoA  (cytosol)
   Genes: ERR2221139.contigs.RAST.CDS.1906

Genes: ERR2221139.contigs.RAST.CDS.353, ERR2221139.contigs.RAST.CDS.352, ERR2221139.contigs.RAST.CDS.355, ERR2221139.contigs.RAST.CDS.1907, ERR2221139.contigs.RAST.CDS.1906

Subsystem: Butanoate metabolism